AGORA2 Helicobacter hepaticus ATCC 51449: Pyrimidine synthesis
Organism: Helicobacter hepaticus ATCC 51449
10 reactions and 14 genes.
Reactions are grouped by the subsystem they have in other AGORA2 strains.

1. Carbamoyl-Phosphate Synthase (Glutamine-Hydrolysing) (CBPS), EC 6.3.5.5
   2 ATP + L-glutamine + H2O + Bicarbonate => 2 ADP + Carbamoyl phosphate + L-glutamate + 2 H+ + phosphate  (cytoplasm)
   Genes: HH_RS08160 and HH_RS04345

2. aspartate carbamoyltransferase (ASPCT), EC 2.1.3.2
   L-aspartate + Carbamoyl phosphate => N-Carbamoyl-L-aspartate + H+ + phosphate  (cytoplasm)
   Genes: HH_RS02610

3. Dihydroorotase (DHORTS), EC 3.5.2.3
   (S)-dihydroorotate + H2O <=> N-Carbamoyl-L-aspartate + H+  (cytoplasm)
   Genes: HH_RS08525 or HH_RS03050

4. CTP Synthase (Glutamine) (CTPS2), EC 6.3.4.2
   ATP + L-glutamine + H2O + UTP => ADP + CTP + L-glutamate + 2 H+ + phosphate  (cytoplasm)
   Genes: HH_RS06525

5. dihydoorotic acid dehydrogenase (quinone8) (DHORD2), EC 1.3.5.2
   (S)-dihydroorotate + Ubiquinone-8 => Orotate + Ubiquinol-8  (cytoplasm)
   Genes: HH_RS07845

6. Orotidine-5-phosphate pyrophosphate phosphoribosyltransferase (OROTPT), EC 2.4.2.10
   Orotate + 5-Phospho-alpha-D-ribose 1-diphosphate => Orotidine 5-phosphate + Diphosphate  (cytoplasm)
   Genes: HH_RS06550

7. Orotidine-5-Phosphate Decarboxylase (OMPDC), EC 4.1.1.23
   H+ + Orotidine 5-phosphate => CO2 + UMP  (cytoplasm)
   Genes: HH_RS00200

8. dihydroorotic acid (menaquinone-8) (DHORD5), EC 1.3.5.2
   (S)-dihydroorotate + Menaquinone 8 => Menaquinol 8 + Orotate  (cytoplasm)
   Genes: HH_RS07845

9. thymidine kinase GTPThymidine (TMDK2), EC 2.7.1.21
   GTP + Thymidine => dTMP + GDP + H+  (cytoplasm)

10. yUMP synthetase (YUMPS), EC 4.2.1.70
   alpha-D-Ribose 5-phosphate + uracil <=> H2O + Pseudouridine 5-phosphate  (cytoplasm)
   Genes: (HH_RS02985 and HH_RS00625) or (unknown gene and (HH_RS03855 or HH_RS03635) and unknown genes and HH_RS03560)

Genes: HH_RS02610, HH_RS08160, HH_RS04345, HH_RS06525, HH_RS07845, HH_RS08525, HH_RS03050, HH_RS00200, HH_RS06550, HH_RS02985, HH_RS00625, HH_RS03855, HH_RS03635, HH_RS03560